Pathway: Carbon fixation in photosynthetic organisms - Melampsora larici-populina
KEGG pathway mlr00710
Organism: Melampsora larici-populina (Eukaryotes > Fungi > Basidiomycetes > Pucciniomycetes)
The steps and any description are KEGG's general ones. This genome's genes are matched to them by orthology.
Class: Metabolism > Energy metabolism

## Reductive pentose phosphate cycle (Calvin cycle) (module M00165, partly present)
1. CO2 + D-Ribulose 1,5-bisphosphate => 3-Phospho-D-glycerate. Reaction R00024. No gene is listed for this step.
2. 3-Phospho-D-glycerate => 3-Phospho-D-glyceroyl phosphate. ATP + 3-Phospho-D-glycerate <=> ADP + 3-Phospho-D-glyceroyl phosphate (R01512, EC 2.7.2.3). Catalysed by phosphoglycerate kinase: MELLADRAFT_72760.
3. 3-Phospho-D-glyceroyl phosphate => D-Glyceraldehyde 3-phosphate. D-Glyceraldehyde 3-phosphate + Orthophosphate + NAD+ <=> 3-Phospho-D-glyceroyl phosphate + NADH + H+ (R01061, EC 1.2.1.12). Catalysed by glyceraldehyde 3-phosphate dehydrogenase (phosphorylating): MELLADRAFT_46086, MELLADRAFT_76055.
4. D-Glyceraldehyde 3-phosphate <=> Glycerone phosphate (R01015, EC 5.3.1.1). Catalysed by triosephosphate isomerase (TIM): MELLADRAFT_85707.
5. D-Glyceraldehyde 3-phosphate + Glycerone phosphate => D-Fructose 1,6-bisphosphate. D-Fructose 1,6-bisphosphate <=> Glycerone phosphate + D-Glyceraldehyde 3-phosphate (R01068, EC 4.1.2.13). Catalysed by fructose-bisphosphate aldolase, class II: MELLADRAFT_70474.
6. D-Fructose 1,6-bisphosphate => D-Fructose 6-phosphate. D-Fructose 1,6-bisphosphate + H2O <=> D-Fructose 6-phosphate + Orthophosphate (R00762, EC 3.1.3.11). Catalysed by fructose-1,6-bisphosphatase I: MELLADRAFT_72840.
7. D-Fructose 6-phosphate + D-Glyceraldehyde 3-phosphate => D-Erythrose 4-phosphate + D-Xylulose 5-phosphate. Reaction R01067. No gene is listed for this step.
8. D-Erythrose 4-phosphate + Glycerone phosphate => Sedoheptulose 1,7-bisphosphate. Sedoheptulose 1,7-bisphosphate <=> Glycerone phosphate + D-Erythrose 4-phosphate (R01829, EC 4.1.2.13). Catalysed by fructose-bisphosphate aldolase, class II: MELLADRAFT_70474.
9. From the product of step 7: D-Erythrose 4-phosphate + D-Fructose 6-phosphate => Sedoheptulose 7-phosphate + D-Glyceraldehyde 3-phosphate. Sedoheptulose 7-phosphate + D-Glyceraldehyde 3-phosphate <=> D-Erythrose 4-phosphate + D-Fructose 6-phosphate (R08575, EC 2.2.1.2). Catalysed by transaldolase: MELLADRAFT_76059.
10. From the product of step 8: Sedoheptulose 1,7-bisphosphate => Sedoheptulose 7-phosphate. Reaction R01845. No gene is listed for this step.
11. Sedoheptulose 7-phosphate + D-Glyceraldehyde 3-phosphate => D-Ribose 5-phosphate + D-Xylulose 5-phosphate. Reaction R01641. No gene is listed for this step.
12. D-Ribose 5-phosphate <=> D-Ribulose 5-phosphate (R01056, EC 5.3.1.6). Catalysed by ribose 5-phosphate isomerase A: MELLADRAFT_78765.
13. From the product of step 11: D-Xylulose 5-phosphate => D-Ribulose 5-phosphate. D-Ribulose 5-phosphate <=> D-Xylulose 5-phosphate (R01529, EC 5.1.3.1). Catalysed by ribulose-phosphate 3-epimerase: MELLADRAFT_39349.
14. D-Ribulose 5-phosphate => D-Ribulose 1,5-bisphosphate. Reaction R01523. No gene is listed for this step.

## C4-dicarboxylic acid cycle, phosphoenolpyruvate carboxykinase type (module M00170, partly present)
1. Phosphoenolpyruvate => Oxaloacetate. Reaction R00345. No gene is listed for this step.
2. Oxaloacetate <=> L-Aspartate. L-Aspartate + 2-Oxoglutarate <=> Oxaloacetate + L-Glutamate (R00355, EC 2.6.1.1). Catalysed by aspartate aminotransferase, cytoplasmic: MELLADRAFT_42972; aspartate aminotransferase, mitochondrial: MELLADRAFT_42605.
3. L-Aspartate <=> Oxaloacetate. Reaction R00355 (MELLADRAFT_42972, MELLADRAFT_42605), as in step 2 of module M00170.
4. Oxaloacetate => Phosphoenolpyruvate. ATP + Oxaloacetate <=> ADP + Phosphoenolpyruvate + CO2 (R00341, EC 4.1.1.49). Catalysed by phosphoenolpyruvate carboxykinase (ATP): MELLADRAFT_43190.

## Further reactions
- Oxaloacetate => (S)-Malate. (S)-Malate + NAD+ <=> Oxaloacetate + NADH + H+ (R00342, EC 1.1.1.37). Catalysed by malate dehydrogenase: MELLADRAFT_44122, MELLADRAFT_56433, MELLADRAFT_93407.
- Pyruvate <=> L-Alanine. L-Alanine + 2-Oxoglutarate <=> Pyruvate + L-Glutamate (R00258, EC 2.6.1.2). Catalysed by alanine transaminase: MELLADRAFT_106312, MELLADRAFT_43385, MELLADRAFT_95696.
- (S)-Malate <=> Pyruvate + CO2. (S)-Malate + NADP+ <=> Pyruvate + CO2 + NADPH + H+ (R00216, EC 1.1.1.40). Catalysed by malate dehydrogenase (oxaloacetate-decarboxylating)(NADP+): MELLADRAFT_47694.

## Compounds on the reference map, across all species
H2O; CO2; Pyruvate; Oxaloacetate; L-Alanine; L-Aspartate; Phosphoenolpyruvate; D-Fructose 6-phosphate; Glycerone phosphate; D-Ribose 5-phosphate; D-Glyceraldehyde 3-phosphate; (S)-Malate; 3-Phospho-D-glycerate; D-Ribulose 5-phosphate; D-Xylulose 5-phosphate; 3-Phospho-D-glyceroyl phosphate; D-Erythrose 4-phosphate; D-Fructose 1,6-bisphosphate; Sedoheptulose 1,7-bisphosphate; D-Ribulose 1,5-bisphosphate; Sedoheptulose 7-phosphate

## Related pathways
- Glycolysis / Gluconeogenesis; Phenylalanine, tyrosine and tryptophan biosynthesis; Glyoxylate and dicarboxylate metabolism
